Triacylglycerol biosynthesis in Nocardioides scoriae

Class: Glycerolipid metabolism. Proteins placed by automatic annotation (unreviewed entries).

Member: diacylglycerol O-acyltransferase (EC 2.3.1.20). Genes: SAMN04488570_0627 (A0A1H1MNX1), SAMN04488570_1498 (A0A1H1QTF1), SAMN04488570_1804 (A0A1H1RXW7), SAMN04488570_2844 (A0A1H1VIM3)
  an acyl-CoA + a 1,2-diacyl-sn-glycerol = a triacyl-sn-glycerol + CoA [RHEA:10868]
